S-adenosyl-L-methionine biosynthesis in Cercopithifilaria johnstoni

Class: Amino-acid biosynthesis. Proteins placed by automatic annotation (unreviewed entries).

Sub-pathway: S-adenosyl-L-methionine from L-methionine
Step 1 of 1: methionine adenosyltransferase (EC 2.5.1.6). Genes: CJOHNSTONI_LOCUS7921 (A0A8J2MRY6)
  L-methionine + ATP + H2O = S-adenosyl-L-methionine + phosphate + diphosphate [RHEA:21080]
